EMBL GEMs Alkaliflexus imshenetskii DSM 15055 Z 7010: Membrane bioenergetics
Organism: Alkaliflexus imshenetskii DSM 15055 Z 7010
3 reactions and 2 genes.
The model file names no subsystems; reactions are grouped by the subsystem or pathway that their identifiers have in BiGG, VMH, KEGG or MetaCyc, so a group may be only a fragment of its pathway.

- FMN + H+ + NADPH => NADP+ + Flavin mononucleotide reduced in the cytosol. FMN reductase  NADPH dependent, encoded by WP_026475026.1.
- 2 H+ [cytosol] + 0.5 O2 [cytosol] + Menaquinol 7 [cytosol] => H2O [cytosol] + 2 H+ [extracellular space] + Menaquinone 7 [cytosol]. Menaquinol oxidase  71 protons, no gene assigned.
- H+ + NADH + Menaquinone 7 => NAD+ + Menaquinol 7 in the cytosol. NADH dehydrogenase  Menaquinone 7  no proton, encoded by WP_084555812.1.

Genes: WP_026475026.1, WP_084555812.1